AGORA2 Lachnospira pectinoschiza ERR1022352: Reactions with no subsystem
Organism: Lachnospira pectinoschiza ERR1022352
1 reaction.

1. bio1
   0.0030965 10-Formyltetrahydrofolate + 0.0030965 2-Demethylmenaquinone 8 + 0.0030965 5-Methyltetrahydrofolate + 0.0030965 acyl carrier protein + 0.025011 Peptidoglycan polymer (n subunits) + 0.0030965 Adenosylcobalamin + 0.42793 L-alanine + 0.0030965 S-Adenosyl-L-methionine + 0.2467 L-arginine + 0.20083 L-asparagine + 0.20083 L-aspartate + 40.1102 ATP + 0.0030965 calcium(2+) + 0.0030965 Chloride + 0.010648 cardiolipin (tetraoctadecanoyl, n-C18:0) + 0.010648 cardiolipin (14-methyl-hexadecanoyl, anteiso-C17) + 0.010648 cardiolipin (15-methyl-hexadecanoyl, iso-C17) + 0.0030965 CoA + 0.0030965 Co2+ + 0.084104 CTP + 0.0030965 Cu2+ + 0.076147 L-cysteine + 0.020534 dATP + 0.011512 dCTP + 0.011512 dGTP + DNA replication + 0.020534 dTTP + 0.0030965 FAD + 0.0030965 Fe2+ + 0.0030965 Fe3+ + 0.21909 L-glutamine + 0.21909 L-glutamate + 0.50987 Glycine + 0.001806 glycerol teichoic acid (n=45), linked, unsubstituted + 0.001806 glycerol teichoic acid (n=45), linked, D-ala substituted + 0.001806 glycerol teichoic acid (n=45), linked, glucose substituted + 0.0030965 Reduced glutathione + 0.13541 GTP + 35.5403 H2O + 0.079264 L-histidine + 0.2418 L-isoleucine + 0.0030965 potassium + 0.37539 L-leucine + 0.28544 L-lysine + 0.1278 L-methionine + 0.0030965 magnesium + 0.0030965 Mn2+ + 0.0030965 Menaquinone 8 + 0.0030965 NAD+ + 0.0030965 NADP+ + 0.010648 phosphatidylethanolamine (dioctadecanoyl, n-C18:0) + 0.010648 Phosphatidylethanolamine (14-methyl-hexadecanoyl, anteiso-C17) + 0.010648 Phosphatidylethanolamine (15-methyl-hexadecanoyl, iso-C17) + 0.010648 Phosphatidylglycerol (dioctadecanoyl, n-C18:0) + 0.010648 Phosphatidylglycerol (14-methyl-hexadecanoyl, anteiso-C17) + 0.010648 Phosphatidylglycerol (15-methyl-hexadecanoyl, iso-C17) + 0.15452 L-phenylalanine + 0.0030965 Protoheme + 0.18435 L-proline + Protein biosynthesis + 0.0030965 Putrescine + 0.0030965 Pyridoxal 5-phosphate + 0.0030965 Ubiquinone-8 + 0.0030965 Riboflavin + RNA transcription + 0.17946 L-serine + 0.0030965 Siroheme + 0.0030965 sulfate + 0.0030965 Spermidine + 0.001885 minor teichoic acid (acetylgalactosamine glucose phosphate, n=30) + 0.0030965 5,6,7,8-Tetrahydrofolate + 0.0030965 Thiamine diphosphate + 0.21107 L-threonine + 0.047202 L-tryptophan + 0.12068 L-tyrosine + 0.025011 Undecaprenyl diphosphate + 0.090832 UTP + 0.35223 L-valine + 0.0030965 Zinc -> 0.025011 Peptidoglycan polymer (n-1 subunits) + 40 ADP + 0.0030965 apoprotein + Produced biomass + 0.0030965 Cobinamide + 0.0030965 5,6-Dimethylbenzimidazole + 40 H+ + 39.9969 phosphate + 0.48461 Diphosphate  (cytoplasm)